Solute transport > carrier-mediated transport > DMT superfamily
Pisum sativum, MapMan bin assignment (PLAZA 5.0)

Identifier: 24.2.1
Parent bin: Solute transport > carrier-mediated transport
Child terms with annotated genes: Solute transport > carrier-mediated transport > DMT superfamily > NST-TPT group (49); Solute transport > carrier-mediated transport > DMT superfamily > nucleobase cation transporter (UPS) (4); Solute transport > carrier-mediated transport > DMT superfamily > glutathione transporter (CLT) (3); Solute transport > carrier-mediated transport > DMT superfamily > solute transporter (NIPA) (9); Solute transport > carrier-mediated transport > DMT superfamily > solute transporter (UmamiT) (84); Solute transport > carrier-mediated transport > DMT superfamily > organic cation transporter (PUP) (10); Solute transport > carrier-mediated transport > DMT superfamily > solute transporter (TPPT) (5)

Solute transport > carrier-mediated transport > DMT superfamily > NST-TPT group (49):
- Psat0s2012g0120
- Psat0s3273g0160
- Psat0ss3962g0320
- Psat1g010840
- Psat1g027200
- Psat1g055840
- Psat1g169480
- Psat1g183040
- Psat2g000520
- Psat2g036080
- Psat2g121920
- Psat2g129680
- Psat3g003160
- Psat3g017920
- Psat3g112400
- Psat4g008040
- Psat4g039640
- Psat4g057600
- Psat4g069520
- Psat4g142720
- Psat4g142800
- Psat5g023880
- Psat5g028280
- Psat5g031240
- Psat5g062720
- Psat5g066120
- Psat5g067600
- Psat5g127560
- Psat5g132080
- Psat5g160680
- Psat5g161080
- Psat5g162760
- Psat5g194400
- Psat5g244280
- Psat5g249080
- Psat5g282440
- Psat5g292800
- Psat6g000720
- Psat6g040960
- Psat6g190720
- Psat6g241560
- Psat7g049680
- Psat7g054880
- Psat7g055800
- Psat7g116120
- Psat7g192480
- Psat7g242840
- Psat7g242880
- Psat7g242920

Solute transport > carrier-mediated transport > DMT superfamily > nucleobase cation transporter (UPS) (4):
Psat2g130840 Psat2g130760 Psat2g130320 Psat2g130280

Solute transport > carrier-mediated transport > DMT superfamily > glutathione transporter (CLT) (3):
Psat0s976g0040, Psat2g020760, Psat5g049600

Solute transport > carrier-mediated transport > DMT superfamily > solute transporter (NIPA) (9):
- Psat1g014640
- Psat1g221760
- Psat2g019200
- Psat5g058040
- Psat5g100520
- Psat6g021480
- Psat7g042600
- Psat7g072960
- Psat7g174480

Solute transport > carrier-mediated transport > DMT superfamily > solute transporter (UmamiT) (84):
Psat1g108480 Psat5g133200 Psat4g226240 Psat3g048520 Psat6g042240 Psat7g122800 Psat5g133320 Psat1g059920 Psat4g226280 Psat1g218800 Psat0s3306g0040 Psat5g080160 Psat7g097200 Psat6g042360 Psat6g233120 Psat4g227000 Psat0s2738g0120 Psat0s2928g0080 Psat2g108000 Psat2g146760 Psat4g057280 Psat5g133240 Psat5g224000 Psat2g061920 Psat2g107960
Psat4g162720 Psat2g108400 Psat7g048840 Psat1g219120 Psat0s2477g0040 Psat2g146400 Psat7g236960 Psat2g177920 Psat7g097360 Psat0s1632g0120 Psat3g032760 Psat0s1163g0040 Psat6g093360 Psat0s5121g0040 Psat0s3129g0040 Psat6g128720 Psat3g014440 Psat4g226200 Psat5g062640 Psat2g108240 Psat6g067320 Psat2g108080 Psat5g047920 Psat1g108440 Psat0s1163g0080
Psat7g096040 Psat4g227040 Psat2g093080 Psat1g004520 Psat6g025840 Psat0s1632g0080 Psat3g081800 Psat0s3306g0080 Psat5g133000 Psat0s3174g0040 Psat7g095920 Psat4g135920 Psat2g156880 Psat5g080200 Psat2g108520 Psat7g096760 Psat2g042080 Psat2g061960 Psat4g073280 Psat4g143960 Psat2g108160 Psat3g172640 Psat1g195520 Psat6g099840 Psat7g095840
Psat0s3072g0120 Psat1g218680 Psat7g130400 Psat2g107920 Psat5g133080 Psat7g095960 Psat4g226160 Psat4g107040 Psat7g097240

Solute transport > carrier-mediated transport > DMT superfamily > organic cation transporter (PUP) (10):
Psat2g069040, Psat3g101320, Psat5g168760, Psat0s1214g0040, Psat1g152240, Psat4g077800, Psat1g152200, Psat1g021880, Psat5g047520, Psat0s4394g0080

Solute transport > carrier-mediated transport > DMT superfamily > solute transporter (TPPT) (5):
Psat3g207440, Psat6g027880, Psat1g055000, Psat3g034520, Psat3g144880
